L-tryptophan degradation via kynurenine pathway in Trichoderma arundinaceum

Class: Amino-acid degradation. Proteins placed by automatic annotation (unreviewed entries).

Sub-pathway: L-kynurenine from L-tryptophan
Step 2 of 2: arylformamidase (EC 3.5.1.9). Genes: TARUN_10265 (A0A395N795)
  N-formyl-L-kynurenine + H2O = L-kynurenine + formate + H(+) [RHEA:13009]
